DUMP biosynthesis in Saccharothrix tamanrassetensis

Class: Pyrimidine metabolism. Proteins placed by automatic annotation (unreviewed entries).

Sub-pathway: dUMP from dCTP
Step 1 of 1: dCTP deaminase (dUMP-forming) (EC 3.5.4.30). Genes: dcd (FHS29_001028, A0A841CE67)
  dCTP + 2 H2O = dUMP + NH4(+) + diphosphate [RHEA:19205]

Sub-pathway: dUMP from dCTP (dUTP route)
Step 2 of 2: dUTP diphosphatase (EC 3.6.1.23). Genes: dut (FHS29_006677, A0A841CVS0)
  dUTP + H2O = dUMP + diphosphate + H(+) [RHEA:10248]
